Organism: Reticulibacter mediterranei. Proteins placed by automatic annotation (unreviewed entries).

Sub-pathway: menaquinol from 1,4-dihydroxy-2-naphthoate
Step 1 of 2: 1,4-dihydroxy-2-naphthoate polyprenyltransferase (EC 2.5.1.74). Genes: menA (KSF_033780, A0A8J3IMH0), menA (KSF_056510, A0A8J3N4L6)
  an all-trans-polyprenyl diphosphate + 1,4-dihydroxy-2-naphthoate + H(+) = a 2-demethylmenaquinol + CO2 + diphosphate [RHEA:26478]
Step 2 of 2: demethylmenaquinone methyltransferase (EC 2.1.1.163). Genes: menG (KSF_014830, A0A8J3N0P4)
  a 2-demethylmenaquinol + S-adenosyl-L-methionine = a menaquinol + S-adenosyl-L-homocysteine + H(+) [RHEA:42640]

Not placed at a step:
Member: o-succinylbenzoate synthase (EC 4.2.1.113). Genes: menC (KSF_052340, A0A8J3III6)
  (1R,6R)-6-hydroxy-2-succinyl-cyclohexa-2,4-diene-1-carboxylate = 2-succinylbenzoate + H2O [RHEA:10196]
Member: o-succinylbenzoate--CoA ligase (EC 6.2.1.26). Genes: menE (KSF_052330, A0A8J3N4C4)
  2-succinylbenzoate + ATP + CoA = 2-succinylbenzoyl-CoA + AMP + diphosphate [RHEA:17009]
Member: 2-succinyl-5-enolpyruvyl-6-hydroxy-3-cyclohexene-1-carboxylic-acid synthase (EC 2.2.1.9). Genes: menD (KSF_052400, A0A8J3N5I5)
  isochorismate + 2-oxoglutarate + H(+) = 5-enolpyruvoyl-6-hydroxy-2-succinyl-cyclohex-3-ene-1-carboxylate + CO2 [RHEA:25593]
Member: 2-succinyl-6-hydroxy-2,4-cyclohexadiene-1-carboxylate synthase (EC 4.2.99.20). Genes: menH (KSF_052380, A0A8J3IQU1)
  5-enolpyruvoyl-6-hydroxy-2-succinyl-cyclohex-3-ene-1-carboxylate = (1R,6R)-6-hydroxy-2-succinyl-cyclohexa-2,4-diene-1-carboxylate + pyruvate [RHEA:25597]
Member: 1,4-dihydroxy-2-naphthoyl-CoA synthase (EC 4.1.3.36). Genes: menB (KSF_052350, A0A8J3IQP1)
  2-succinylbenzoyl-CoA + H(+) = 1,4-dihydroxy-2-naphthoyl-CoA + H2O [RHEA:26562]

Pathway: menaquinone biosynthesis (quinol/quinone metabolism) in Reticulibacter mediterranei.
